Nucleotide excision repair - Phycobium rhodophyticola
KEGG pathway prhd03420
Organism: Phycobium rhodophyticola (Prokaryotes > Bacteria > Alphaproteobacteria > Phycobium)
Projected from a reference pathway through KEGG orthologs, so not all of it need apply to this organism.
Only part of this genome's gene assignments is listed here.
Class: Genetic Information Processing > Replication and repair

## Genes
* uvrB (N4R57_05680): excinuclease ABC subunit B [K03702]
